RNA biosynthesis > DNA-dependent RNA polymerase (Pol) complexes > Pol I-V shared regulatory components > subunit 6
Lactuca sativa, MapMan bin assignment (PLAZA 5.0)

Identifier: 15.1.6.4
Parent bin: RNA biosynthesis > DNA-dependent RNA polymerase (Pol) complexes > Pol I-V shared regulatory components

Genes assigned to this bin (2):
- Lsat_1_v5_gn_1_9221
- Lsat_1_v5_gn_3_64081
